L-lysine biosynthesis via DAP pathway in Neobacillus mesonae

Class: Amino-acid biosynthesis. Proteins placed by automatic annotation (unreviewed entries).

Sub-pathway: (S)-tetrahydrodipicolinate from L-aspartate
Step 1 of 4: aspartate kinase (EC 2.7.2.4). Genes: CHR53_21000 (A0A3Q9QUJ0), CHR53_17750 (A0A3Q9R023), CHR53_09790 (A0A3T0HX26)
  L-aspartate + ATP = 4-phospho-L-aspartate + ADP [RHEA:23776]
Step 2 of 4: aspartate-semialdehyde dehydrogenase (EC 1.2.1.11). Genes: asd (CHR53_09785, A0A3Q9QU16)
  L-aspartate 4-semialdehyde + phosphate + NADP(+) = 4-phospho-L-aspartate + NADPH + H(+) [RHEA:24284]
Step 3 of 4: 4-hydroxy-tetrahydrodipicolinate synthase (EC 4.3.3.7). Genes: dapA (CHR53_25715, A0A3Q9R004), dapA (CHR53_03130, A0A3T0HT72), dapA (CHR53_09795, A0A3T0HWR2), dapA (CHR53_09970, A0A3T0I6F8)
  L-aspartate 4-semialdehyde + pyruvate = (2S,4S)-4-hydroxy-2,3,4,5-tetrahydrodipicolinate + H2O + H(+) [RHEA:34171]
Step 4 of 4: 4-hydroxy-tetrahydrodipicolinate reductase (EC 1.17.1.8). Genes: dapB (CHR53_18750, A0A3T0I1A7)
  (S)-2,3,4,5-tetrahydrodipicolinate + NAD(+) + H2O = (2S,4S)-4-hydroxy-2,3,4,5-tetrahydrodipicolinate + NADH + H(+) [RHEA:35323]
  (S)-2,3,4,5-tetrahydrodipicolinate + NADP(+) + H2O = (2S,4S)-4-hydroxy-2,3,4,5-tetrahydrodipicolinate + NADPH + H(+) [RHEA:35331]

Sub-pathway: LL-2,6-diaminopimelate from (S)-tetrahydrodipicolinate (acetylase route)
Step 1 of 3: tetrahydrodipicolinate N-acetyltransferase (EC 2.3.1.89). Genes: dapD (CHR53_08830, A0A3T0HW56)
  (S)-2,3,4,5-tetrahydrodipicolinate + acetyl-CoA + H2O = L-2-acetamido-6-oxoheptanedioate + CoA [RHEA:13085]
Step 3 of 3: N-acetyldiaminopimelate deacetylase (EC 3.5.1.47). Genes: CHR53_08835 (A0A3Q9QRE1)
  N-acetyl-(2S,6S)-2,6-diaminopimelate + H2O = (2S,6S)-2,6-diaminopimelate + acetate [RHEA:20405]

Sub-pathway: LL-2,6-diaminopimelate from (S)-tetrahydrodipicolinate (succinylase route)
Step 3 of 3: succinyl-diaminopimelate desuccinylase (EC 3.5.1.18). Genes: CHR53_25885 (A0A3Q9QYE5), CHR53_13010 (A0A3T0HYC8)
  N-succinyl-(2S,6S)-2,6-diaminopimelate + H2O = (2S,6S)-2,6-diaminopimelate + succinate [RHEA:22608]

Sub-pathway: DL-2,6-diaminopimelate from LL-2,6-diaminopimelate
Step 1 of 1: diaminopimelate epimerase (EC 5.1.1.7). Genes: dapF (CHR53_18090, A0A3Q9R0C3)
  (2S,6S)-2,6-diaminopimelate = meso-2,6-diaminopimelate [RHEA:15393]

Sub-pathway: L-lysine from DL-2,6-diaminopimelate
Step 1 of 1: diaminopimelate decarboxylase (EC 4.1.1.20). Genes: lysA (CHR53_19160, A0A3T0I1H3)
  meso-2,6-diaminopimelate + H(+) = L-lysine + CO2 [RHEA:15101]
